# MIRBASE_MIR8755

Organism: Gossypium raimondii
Source: PlantGSEA

Predicted targets of miR8755

Genes (1):
- Gorai.011G162300
